# Streptomycin biosynthesis - Desulfocapsa sulfexigens
KEGG pathway dsf00521
Organism: Desulfocapsa sulfexigens (Prokaryotes > Bacteria > Thermodesulfobacteriota > Desulfocapsa)
Genes are placed on KEGG's reference pathway by orthology. The organism may not use every step.
Class: Metabolism > Biosynthesis of other secondary metabolites

dTDP-L-Rha biosynthesis, Glc-1P => dTDP-L-Rha (module M00793, complete in this genome)
Step 1: D-Glucose 1-phosphate => dTDP-glucose. dTTP + D-Glucose 1-phosphate <=> Diphosphate + dTDP-glucose (R02328, EC 2.7.7.24). Catalysed by glucose-1-phosphate thymidylyltransferase: UWK_01767.
Step 2: dTDP-glucose => dTDP-4-oxo-6-deoxy-D-glucose. dTDP-glucose <=> dTDP-4-oxo-6-deoxy-D-glucose + H2O (R06513, EC 4.2.1.46). Catalysed by dTDP-glucose 4,6-dehydratase: UWK_03421.
Step 3: dTDP-4-oxo-6-deoxy-D-glucose <=> dTDP-4-dehydro-beta-L-rhamnose (R06514, EC 5.1.3.13). Catalysed by dTDP-4-dehydrorhamnose 3,5-epimerase: UWK_03420.
Step 4: dTDP-4-dehydro-beta-L-rhamnose => dTDP-L-rhamnose. dTDP-L-rhamnose + NADP+ <=> dTDP-4-dehydro-beta-L-rhamnose + NADPH + H+ (R02777, EC 1.1.1.133). Catalysed by dTDP-4-dehydrorhamnose reductase: UWK_01766.

Further reactions
1D-myo-Inositol 3-phosphate => myo-Inositol. 1D-myo-Inositol 3-phosphate + H2O <=> myo-Inositol + Orthophosphate (R01187, EC 3.1.3.25). Catalysed by myo-inositol-1(or 4)-monophosphatase: UWK_02443.
D-Glucose => D-Glucose 6-phosphate. ATP + D-Glucose <=> ADP + D-Glucose 6-phosphate (R00299, EC 2.7.1.2). Catalysed by glucokinase: UWK_00612.

Modules complete in this genome
dTDP-L-Rha biosynthesis, Glc-1P => dTDP-L-Rha (M00793)
